A KEGG organism pathway
Organism: Nitrosococcus watsonii (Prokaryotes > Bacteria > other Gammaproteobacteria > Nitrosococcus)
Genes are placed on KEGG's reference pathway by orthology. The organism may not use every step.

[Reaction sequence 1]
(1) Phosphatidylethanolamine => Phosphatidyl-N-methylethanolamine. S-Adenosyl-L-methionine + Phosphatidylethanolamine <=> S-Adenosyl-L-homocysteine + Phosphatidyl-N-methylethanolamine (R02056, EC 2.1.1.17). Catalysed by phosphatidylethanolamine/phosphatidyl-N-methylethanolamine N-methyltransferase: Nwat_0780.
(2) Phosphatidyl-N-methylethanolamine => Phosphatidyl-N-dimethylethanolamine. S-Adenosyl-L-methionine + Phosphatidyl-N-methylethanolamine <=> S-Adenosyl-L-homocysteine + Phosphatidyl-N-dimethylethanolamine (R03424, EC 2.1.1.71). Catalysed by phosphatidylethanolamine/phosphatidyl-N-methylethanolamine N-methyltransferase: Nwat_0780.
(3) Phosphatidyl-N-dimethylethanolamine => Phosphatidylcholine. S-Adenosyl-L-methionine + Phosphatidyl-N-dimethylethanolamine <=> S-Adenosyl-L-homocysteine + Phosphatidylcholine (R01320, EC 2.1.1.71). Catalysed by phosphatidylethanolamine/phosphatidyl-N-methylethanolamine N-methyltransferase: Nwat_0780.

[Reaction sequence 2]
(1) Phosphatidate => CDP-diacylglycerol. CTP + Phosphatidate <=> Diphosphate + CDP-diacylglycerol (R01799, EC 2.7.7.41). Catalysed by phosphatidate cytidylyltransferase: Nwat_2297.
(2) CDP-diacylglycerol => Phosphatidylserine. CDP-diacylglycerol + L-Serine <=> CMP + Phosphatidylserine (R01800, EC 2.7.8.8). Catalysed by CDP-diacylglycerol---serine O-phosphatidyltransferase: Nwat_0617.
(3) Phosphatidylserine => Phosphatidylethanolamine. Phosphatidylserine <=> Phosphatidylethanolamine + CO2 (R02055, EC 4.1.1.65). Catalysed by phosphatidylserine decarboxylase: Nwat_2984.

[Further reactions]
  Phosphatidylcholine => Phosphatidate. Phosphatidylcholine + H2O <=> Phosphatidate + Choline (R01310, EC 3.1.4.4). Catalysed by phospholipase D1/2: Nwat_1713.
  sn-Glycero-3-phosphocholine => sn-Glycerol 3-phosphate + Choline. sn-Glycero-3-phosphocholine + H2O <=> Choline + sn-Glycerol 3-phosphate (R01030, EC 3.1.4.46). Catalysed by glycerophosphoryl diester phosphodiesterase: Nwat_1439, Nwat_1914.
  sn-Glycerol 3-phosphate <=> Glycerone phosphate. sn-Glycerol 3-phosphate + NAD+ <=> Glycerone phosphate + NADH + H+ (R00842, EC 1.1.1.94). Catalysed by glycerol-3-phosphate dehydrogenase (NAD(P)+): Nwat_0033.
  1-Acyl-sn-glycerol 3-phosphate => Phosphatidate. Phosphatidate + CoA <=> 1-Acyl-sn-glycerol 3-phosphate + Acyl-CoA (R02241, EC 2.3.1.51). Catalysed by 1-acyl-sn-glycerol-3-phosphate acyltransferase: Nwat_2228, Nwat_2728.
  sn-Glycerol 3-phosphate <=> Glycerone phosphate. sn-Glycerol 3-phosphate + NADP+ <=> Glycerone phosphate + NADPH + H+ (R00844, EC 1.1.1.94). Catalysed by glycerol-3-phosphate dehydrogenase (NAD(P)+): Nwat_0033.
  sn-Glycerol 3-phosphate <=> Glycerone phosphate. sn-Glycerol 3-phosphate + FAD <=> Glycerone phosphate + FADH2 (R00848, EC 1.1.5.3). Catalysed by glycerol-3-phosphate dehydrogenase: Nwat_2786.
  sn-Glycerol 3-phosphate => 1-Acyl-sn-glycerol 3-phosphate. Acyl phosphate + sn-Glycerol 3-phosphate <=> 1-Acyl-sn-glycerol 3-phosphate + Orthophosphate (R12241, EC 2.3.1.275). Catalysed by acyl phosphate:glycerol-3-phosphate acyltransferase: Nwat_0038.
  Phosphatidylethanolamine => Phosphatidate. Phosphatidylethanolamine + H2O <=> Ethanolamine + Phosphatidate (R02051, EC 3.1.4.4). Catalysed by phospholipase D1/2: Nwat_1713.
  sn-Glycero-3-phosphoethanolamine => Ethanolamine + sn-Glycerol 3-phosphate. sn-Glycero-3-phosphoethanolamine + H2O <=> Ethanolamine + sn-Glycerol 3-phosphate (R01470, EC 3.1.4.46). Catalysed by glycerophosphoryl diester phosphodiesterase: Nwat_1439, Nwat_1914.
  2-Acyl-sn-glycero-3-phosphoethanolamine => Phosphatidylethanolamine. Acyl-[acyl-carrier protein] + 2-Acyl-sn-glycero-3-phosphoethanolamine <=> Acyl-carrier protein + Phosphatidylethanolamine (R04864, EC 2.3.1.40). Catalysed by acyl-[acyl-carrier-protein]-phospholipid O-acyltransferase / long-chain-fatty-acid--[acyl-carrier-protein] ligase: Nwat_2226.
  CDP-diacylglycerol => Phosphatidylglycerophosphate. CDP-diacylglycerol + sn-Glycerol 3-phosphate <=> CMP + Phosphatidylglycerophosphate (R01801, EC 2.7.8.5). Catalysed by CDP-diacylglycerol---glycerol-3-phosphate 3-phosphatidyltransferase: Nwat_1485.
  Phosphatidylglycerophosphate => Phosphatidylglycerol. Phosphatidylglycerophosphate + H2O <=> Phosphatidylglycerol + Orthophosphate (R02029, EC 3.1.3.27). Catalysed by phosphatidylglycerophosphatase A: Nwat_2305.
  CDP-diacylglycerol + Phosphatidylglycerol => Cardiolipin. Phosphatidylglycerol + CDP-diacylglycerol <=> Cardiolipin + CMP (R02030, EC 2.7.8.41). Catalysed by cardiolipin synthase (CMP-forming): Nwat_1838.
  Phosphatidylglycerol => Cardiolipin. 2 Phosphatidylglycerol <=> Cardiolipin + Glycerol (R07390, EC 2.7.8.-). Catalysed by cardiolipin synthase A/B: Nwat_1443.
  Phosphatidylglycerol => Cardiolipin. Phosphatidylglycerol + Phosphatidylethanolamine <=> Cardiolipin + Ethanolamine (R11062, EC 2.7.8.-). Catalysed by cardiolipin synthase C: Nwat_0259.

This pathway is Glycerophospholipid metabolism - Nitrosococcus watsonii.
KEGG pathway nwa00564
Class: Metabolism > Lipid metabolism

[Modules complete in this genome]
  Phosphatidylcholine (PC) biosynthesis, PE => PC (M00091)
  Phosphatidylethanolamine (PE) biosynthesis, PA => PS => PE (M00093)
